L-isoleucine biosynthesis in Nocardioides glacieisoli

Class: Amino-acid biosynthesis. Proteins placed by automatic annotation (unreviewed entries).

Sub-pathway: 2-oxobutanoate from pyruvate
Step 1 of 3: (R)-citramalate synthase (EC 2.3.3.21). Genes: EUA06_00985 (A0A4Q2S391)
  pyruvate + acetyl-CoA + H2O = (3R)-citramalate + CoA + H(+) [RHEA:19045]

Sub-pathway: L-isoleucine from 2-oxobutanoate
Step 1 of 4: acetolactate synthase (EC 2.2.1.6). Genes: ilvN (EUA06_00835, A0A4Q2S717), EUA06_00830 (A0A4V1RLL1)
  2 pyruvate + H(+) = (2S)-2-acetolactate + CO2 [RHEA:25249]
Step 2 of 4: ketol-acid reductoisomerase (NADP(+)) (EC 1.1.1.86); ketol-acid reductoisomerase [NAD(P)(+)] (EC 1.1.1.383). Genes: ilvC (EUA06_00840, A0A4Q2S4N4)
  (2R)-2,3-dihydroxy-3-methylbutanoate + NADP(+) = (2S)-2-acetolactate + NADPH + H(+) [RHEA:22068]
  (2R,3R)-2,3-dihydroxy-3-methylpentanoate + NADP(+) = (S)-2-ethyl-2-hydroxy-3-oxobutanoate + NADPH + H(+) [RHEA:13493]
Step 3 of 4: dihydroxy-acid dehydratase (EC 4.2.1.9). Genes: ilvD (EUA06_00790, A0A4Q2S6Q7)
  (2R,3R)-2,3-dihydroxy-3-methylpentanoate = (S)-3-methyl-2-oxopentanoate + H2O [RHEA:27694]
  (2R)-2,3-dihydroxy-3-methylbutanoate = 3-methyl-2-oxobutanoate + H2O [RHEA:24809]
Step 4 of 4: branched-chain-amino-acid transaminase (EC 2.6.1.42). Genes: EUA06_00915 (A0A4Q2S3N2)
  L-valine + 2-oxoglutarate = 3-methyl-2-oxobutanoate + L-glutamate [RHEA:24813]
  L-leucine + 2-oxoglutarate = 4-methyl-2-oxopentanoate + L-glutamate [RHEA:18321]
  L-isoleucine + 2-oxoglutarate = (S)-3-methyl-2-oxopentanoate + L-glutamate [RHEA:24801]
